Tetrahydrofolate interconversion in Aquimarina algiphila

Class: One-carbon metabolism. Proteins placed by automatic annotation (unreviewed entries).

Member: glycine hydroxymethyltransferase (EC 2.1.2.1). Genes: glyA (FOF46_08590, A0A554VMM4)
  (6R)-5,10-methylene-5,6,7,8-tetrahydrofolate + glycine + H2O = (6S)-5,6,7,8-tetrahydrofolate + L-serine [RHEA:15481]
Member: methylenetetrahydrofolate reductase (NADH) (EC 1.5.1.54); methylenetetrahydrofolate reductase [NAD(P)H] (EC 1.5.1.20). Genes: metF (FOF46_06435, A0A554VNI3)
  (6S)-5-methyl-5,6,7,8-tetrahydrofolate + NAD(+) = (6R)-5,10-methylene-5,6,7,8-tetrahydrofolate + NADH + H(+) [RHEA:19821]
Member: methenyltetrahydrofolate cyclohydrolase (EC 3.5.4.9); methylenetetrahydrofolate dehydrogenase (NADP(+)) (EC 1.5.1.5). Genes: folD (FOF46_02605, A0A554VR88)
  (6R)-5,10-methenyltetrahydrofolate + H2O = (6R)-10-formyltetrahydrofolate + H(+) [RHEA:23700]
  (6R)-5,10-methylene-5,6,7,8-tetrahydrofolate + NADP(+) = (6R)-5,10-methenyltetrahydrofolate + NADPH [RHEA:22812]
